Hexose metabolism in Proteus myxofaciens ATCC 19692

Class: Carbohydrate metabolism. Proteins placed by automatic annotation (unreviewed entries).

Member: aldose 1-epimerase (EC 5.1.3.3). Genes: M983_0771 (A0A198GC64)
  alpha-D-glucose = beta-D-glucose [RHEA:10264]
